L-threonine biosynthesis in Euzebya pacifica

Class: Amino-acid biosynthesis. Proteins placed by automatic annotation (unreviewed entries).

Sub-pathway: L-threonine from L-aspartate
Step 1 of 5: aspartate kinase (EC 2.7.2.4). Genes: DVS28_a0618 (A0A346XSX3)
  L-aspartate + ATP = 4-phospho-L-aspartate + ADP [RHEA:23776]
Step 2 of 5: aspartate-semialdehyde dehydrogenase (EC 1.2.1.11). Genes: asd (DVS28_a0619, A0A346XSX4)
  L-aspartate 4-semialdehyde + phosphate + NADP(+) = 4-phospho-L-aspartate + NADPH + H(+) [RHEA:24284]
Step 3 of 5: homoserine dehydrogenase (EC 1.1.1.3). Genes: DVS28_a3782 (A0A346Y1V7)
  L-homoserine + NAD(+) = L-aspartate 4-semialdehyde + NADH + H(+) [RHEA:15757]
  L-homoserine + NADP(+) = L-aspartate 4-semialdehyde + NADPH + H(+) [RHEA:15761]
Step 4 of 5: homoserine kinase (EC 2.7.1.39). Genes: thrB (DVS28_a3781, A0A346Y1V6)
  L-homoserine + ATP = O-phospho-L-homoserine + ADP + H(+) [RHEA:13985]
